Spermidine biosynthesis in Limnochorda pilosa

Class: Amine and polyamine biosynthesis. Proteins placed by automatic annotation (unreviewed entries).

Sub-pathway: spermidine from putrescine
Step 1 of 1: spermidine synthase (EC 2.5.1.16). Genes: speE (LIP_3149, A0A0K2SPE5)
  S-adenosyl 3-(methylsulfanyl)propylamine + putrescine = S-methyl-5'-thioadenosine + spermidine + H(+) [RHEA:12721]
